Roseitalea-porphyridii (paromita98/RECONSTRUCTION-OF-GENOME-SCALE-METABOLIC-MODEL): salidroside biosynthesis
Organism: Roseitalea porphyridii
18 reactions and 2 genes.

reaction | equation | compartment | EC | gene rule | PMID
rxn00543_c0: Ethanol:NAD+ oxidoreductase | NAD + Ethanol <=> H+ + NADH + Acetaldehyde | cytosol | 1.1.1.1 | NZ_CP036532_1_1157772_1158878 | -
rxn00763_c0: Glycerol:NAD+ oxidoreductase | NAD + Glycerol <=> H+ + NADH + D-Glyceraldehyde | cytosol | 1.1.1.1 | NZ_CP036532_1_1157772_1158878 | -
rxn01530_c0: Retinol:NAD+ oxidoreductase | NAD + Retinol <=> H+ + NADH + Retinal | cytosol | 1.1.1.105 | NZ_CP036532_1_1157772_1158878 or NZ_CP036532_1_3197642_3196818 | -
rxn01564_c0: Tryptamine:oxygen oxidoreductase(deaminating)(flavin-containing) | H2O + O2 + Tryptamine => H2O2 + NH3 + Indoleacetaldehyde | cytosol | 1.4.3.22 | - | -
rxn01710_c0: Propane-1,3-diol:NAD+ 1-oxidoreductase | H+ + NADH + Propanal <=> NAD + Optal | cytosol | 1.1.1.1 | NZ_CP036532_1_1157772_1158878 | -
rxn01902_c0: Phenylethylalcohol:NAD+ oxidoreductase | NAD + 2-phenylethanol <=> H+ + NADH + alpha-Tolualdehyde | cytosol | 1.1.1.1 | NZ_CP036532_1_1157772_1158878 | -
rxn02996_c0: 4-Hydroxyphenylethanol:NAD+ oxidoreductase | NAD + Tyrosol <=> H+ + NADH + 4-Hydroxyphenylacetaldehyde | cytosol | 1.1.1.1 | NZ_CP036532_1_1157772_1158878 | -
rxn03282_c0: rxn03282 | NAD + 5beta-Cholestane-3alpha,7alpha,26-triol <=> H+ + NADH + 3alpha,7alpha-Dihydroxy-5beta-cholestan-26-al | cytosol | 1.1.1.1 | NZ_CP036532_1_1157772_1158878 | -
rxn03333_c0: 3,4-Dihydroxyphenylethyleneglycol:NAD+ oxidoreductase | NAD + 3,4-Dihydroxyphenylethyleneglycol <=> H+ + NADH + 3,4-Dihydroxymandelaldehyde | cytosol | 1.1.1.1 | NZ_CP036532_1_1157772_1158878 | -
rxn03955_c0: 3-Methylbutanol:NAD(P) oxidoreductase | NAD + Isoamyl alcohol <=> H+ + NADH + 3-Methylbutanal | cytosol | 1.1.1.1 | NZ_CP036532_1_1157772_1158878 | -
rxn04726_c0: 1-hydroxymethylnaphthalene:NAD+ oxidoreductase | NAD + 1-Naphthalenemethanol <=> H+ + NADH + 1-Naphthaldehyde | cytosol | 1.1.1.1 | NZ_CP036532_1_1157772_1158878 | -
rxn04736_c0: (2-naphthyl)methanol:NAD+ oxidoreductase | NAD + (2-Naphthyl)methanol <=> H+ + NADH + 2-Naphthaldehyde | cytosol | 1.1.1.1 | NZ_CP036532_1_1157772_1158878 | -
rxn04908_c0: Trichloroethanol:NAD+ oxidoreductase | H+ + NADH + Chloral hydrate => H2O + NAD + Trichloroethanol | cytosol | 1.1.1.1 | NZ_CP036532_1_1157772_1158878 | -
rxn11809_c0: alcophosphamide:NAD+ oxidoreductase | H+ + NADH + Aldophosphamide <=> NAD + Alcophosphamide | cytosol | 1.1.1.1 | NZ_CP036532_1_1157772_1158878 | -
rxn11834_c0: 2-phenyl-1,3-propanediol monocarbamate:NAD+ oxidoreductase | NAD + 2-Phenyl-1,3-propanediol monocarbamate <=> H+ + NADH + 3-Carbamoyl-2-phenylpropionaldehyde | cytosol | 1.1.1.1 | NZ_CP036532_1_1157772_1158878 | -
rxn11838_c0: 4-hydroxy-5-phenyltetrahydro-1,3-oxazin-2-one:NAD+ oxidoreductase | NAD + 4-Hydroxy-5-phenyltetrahydro-1,3-oxazin-2-one <=> H+ + NADH + 5-Phenyl-1,3-oxazinane-2,4-dione | cytosol | 1.1.1.1 | NZ_CP036532_1_1157772_1158878 | -
rxn14054_c0: trans-3-Chloro-2-propene-1-ol:NAD+ oxidoreductase | NAD + trans-3-Chloro-2-propene-1-ol <=> H+ + NADH + 3-Chloroallyl aldehyde | cytosol | 1.1.1.1 | NZ_CP036532_1_1157772_1158878 | -
rxn14089_c0: cis-3-Chloro-2-propene-1-ol:NAD+ oxidoreductase | NAD + cis-3-Chloro-2-propene-1-ol <=> H+ + NADH + cis-3-Chloroallyl aldehyde | cytosol | 1.1.1.1 | NZ_CP036532_1_1157772_1158878 | -